Organism: Vibrio palustris. Proteins placed by automatic annotation (unreviewed entries).

Sub-pathway: (R)-lactate from methylglyoxal
Step 1 of 2: lactoylglutathione lyase (EC 4.4.1.5). Genes: gloA (VPAL9027_00679, A0A1R4B1E8)
  (R)-S-lactoylglutathione = methylglyoxal + glutathione [RHEA:19069]
Step 2 of 2: hydroxyacylglutathione hydrolase (EC 3.1.2.6). Genes: gloB (VPAL9027_00174, A0A1R4B023)
  an S-(2-hydroxyacyl)glutathione + H2O = a 2-hydroxy carboxylate + glutathione + H(+) [RHEA:21864]

Pathway: methylglyoxal degradation (secondary metabolite metabolism) in Vibrio palustris.
